Subunit: PCNT
Organism: Homo sapiens

Predicted complexes listed under this subunit:
PCNT, FAM81B [hu.MAP2]
PCNT, PCM1, CEP68, LRRCC1 [hu.MAP3]
PCNT, MSR1, IKBIP, PAWR, CLEC11A [hu.MAP2]
PCNT, CFAP184, CCDC170, FAM81B, MIS18A [hu.MAP2]
PCNT, C2CD3, CEP350, NIN, PPP2R3C, FAM81B, CEP131 [hu.MAP2]
LPXN, PCNT, PTPN12, BTK, CEP68, PLEKHH2, PSTPIP2, PLEKHH1, R3HDM2, ZBTB12 [hu.MAP3]